One subsystem of EMBL GEMs Pseudacidovorax intermedius NS331, a genome-scale metabolic model of Pseudacidovorax intermedius NS331: 3 reactions and 2 genes.
The model file names no subsystems; reactions are grouped by the subsystem or pathway that their identifiers have in BiGG, VMH, KEGG or MetaCyc, so a group may be only a fragment of its pathway.

1. Decaprenyl synthase, EC 2.5.1.91
   Farnesyl diphosphate + 7 Isopentenyl diphosphate => 7 Diphosphate + All trans Decaprenyl diphosphate  (cytosol)
   Genes: WP_058641519.1

2. Undecaprenyl-diphosphate synthase
   Isopentenyl diphosphate + All trans Decaprenyl diphosphate => Diphosphate + Undecaprenyl diphosphate  (cytosol)
   Genes: WP_058641519.1

3. 2C-methyl-D-erythritol 2,4 cyclodiphosphate dehydratase
   2-C-methyl-D-erythritol 2,4-cyclodiphosphate + H+ => 1-hydroxy-2-methyl-2-(E)-butenyl 4-diphosphate + H2O  (cytosol)
   Genes: WP_058641310.1

Subsystem: Polyprenyl Metabolism